Pdigitatum (Penicillium-GEMs): pyrimidine deoxyribonucleotides de novo biosynthesis III
Organism: Penicillium digitatum
5 reactions and 3 genes.
The model file names no subsystems; reactions are grouped by the subsystem or pathway that their identifiers have in BiGG, VMH, KEGG or MetaCyc, so a group may be only a fragment of its pathway.

reaction | equation | compartment | EC | gene rule | PMID
no name ENZRXNQT-6604 | ATP + dTMP -> ADP + dTDP | CCO-CYTOSOL | - | 4653 | -
no name ENZRXN3O-685 | ATP + dTDP -> dTTP + ADP | CCO-CYTOSOL | - | 4649 | -
no name ENZRXN66-2246 | dUDP + ATP -> ADP + dUTP | CCO-CYTOSOL | - | 4649 | -
no name ENZRXNQT-5555 | dUTP + H2O -> H+ + dUMP + diphosphate | CCO-CYTOSOL | - | 2981 | -
no name ENZRXN66-2242 | ATP + dCDP -> dCTP + ADP | CCO-CYTOSOL | - | 4649 | -

Genes: 2981, 4653, 4649